Glutathione biosynthesis in Nitratireductor aquibiodomus

Class: Sulfur metabolism. Proteins placed by automatic annotation (unreviewed entries).

Sub-pathway: glutathione from L-cysteine and L-glutamate
Step 2 of 2: glutathione synthase (EC 6.3.2.3). Genes: gshB (SAMN05216452_2404, A0A1H4KQ48)
  gamma-L-glutamyl-L-cysteine + glycine + ATP = glutathione + ADP + phosphate + H(+) [RHEA:13557]
